Organism: Streptomyces triticagri. Proteins placed by automatic annotation (unreviewed entries).

Sub-pathway: (4-hydroxyphenyl)pyruvate from prephenate (NAD(+) route)
Step 1 of 1: prephenate dehydrogenase (EC 1.3.1.12). Genes: DY218_03595 (A0A372MC37)
  prephenate + NAD(+) = 3-(4-hydroxyphenyl)pyruvate + CO2 + NADH [RHEA:13869]

Pathway: L-tyrosine biosynthesis (amino-acid biosynthesis) in Streptomyces triticagri.
